Glycolysis in Thermotoga maritima MSB8

Genome GCF_000008545.1 (Thermotogota); 10 of 18 orthologous groups present.

- Pgi, Glucose-6-phosphate isomerase (COG0166; EC 5.3.1.9): TM_RS07025 (WP_004081585.1, 448 aa)
- PfkA, 6-phosphofructokinase, ATP- or PPi-dependent (COG0205; EC 2.7.1.11;EC 2.7.1.90): TM_RS01085 (WP_004082880.1, 319 aa), TM_RS01485 (WP_004083005.1, 419 aa)
- RbsK, 6-phosphofructokinase, ribokinase family (COG0524; EC 2.7.1.11): TM_RS00310 (WP_004082562.1, 339 aa), TM_RS01520 (WP_004083014.1, 315 aa), TM_RS02100 (WP_004083266.1, 286 aa), TM_RS04070 (WP_004080876.1, 270 aa), TM_RS04905 (WP_004080602.1, 296 aa)
- Fba, Fructose bisphosphate aldolase, class II (COG0191; EC 4.1.2.13): TM_RS01405 (WP_004082977.1, 313 aa)
- TpiA, Triosephosphate isomerase (COG0149; EC 5.3.1.1): TM_RS03525 (WP_004081072.1, 654 aa)
- GapA, Glyceraldehyde-3-phosphate dehydrogenase (COG0057; EC 1.2.1.12): TM_RS03520 (WP_004081074.1, 333 aa)
- Pgk, 3-phosphoglycerate kinase (COG0126; EC 2.7.2.3): TM_RS03525 (WP_004081072.1, 654 aa)
- ApgM, Phosphoglycerate mutase, BPG-independent, archaeal type (COG3635; EC 5.4.2.12): TM_RS09030 (WP_004082320.1, 401 aa)
- Eno, Enolase (COG0148; EC 4.2.1.11): TM_RS04490 (WP_004080719.1, 429 aa)
- PykF, Pyruvate kinase (COG0469; EC 2.7.1.40): TM_RS01080 (WP_008193903.1, 466 aa)
Not found in this genome: Glk (COG0837), Hxk (COG5026), OxdD (COG2140), Pfk2 (COG4809), Fba1 (COG3588), FbaB (COG1830), GpmA (COG0588), GpmI (COG0696)
